Pyruvate metabolism in Paraburkholderia caballeronis TNe 841
Subsystem of EMBL GEMs Paraburkholderia caballeronis TNe 841, a genome-scale metabolic model of Paraburkholderia caballeronis TNe 841. It holds 12 reactions and 19 genes.
The model file names no subsystems; reactions are grouped by the subsystem or pathway that their identifiers have in BiGG, VMH, KEGG or MetaCyc, so a group may be only a fragment of its pathway.

reaction | equation | compartment | EC | gene rule | PMID
Acetate kinase | Acetate + ATP <=> Acetyl phosphate + ADP | cytosol | 2.7.2.15 | WP_090545651.1 or WP_090546630.1 or WP_090549602.1 | -
Phosphotransacetylase | Acetyl-CoA + Phosphate <=> Acetyl phosphate + Coenzyme A | cytosol | 2.3.1.8 | WP_090546628.1 | -
Acetyl-CoA synthetase | Acetate + ATP + Coenzyme A => Acetyl-CoA + AMP + Diphosphate | cytosol | 6.2.1.1 | WP_090547028.1 | -
Acetaldehyde dehydrogenase (acetylating) | Acetaldehyde + Coenzyme A + Nicotinamide adenine dinucleotide <=> Acetyl-CoA + H+ + Nicotinamide adenine dinucleotide - reduced | cytosol | 1.2.1.10 | WP_090548362.1 or WP_090550121.1 | -
Succinyl-CoA:acetate CoA transferase | Acetate + Succinyl-CoA <=> Acetyl-CoA + Succinate | cytosol | 2.8.3.18 | WP_090549750.1 | -
Aldose reductase (acetol) | Acetol + H+ + Nicotinamide adenine dinucleotide phosphate - reduced => (S)-Propane-1,2-diol + Nicotinamide adenine dinucleotide phosphate | cytosol | - | - | -
D-Lactaldehyde NAD+ oxidoreductase (glutathione-formylating) | Reduced glutathione + D-Lactaldehyde + Nicotinamide adenine dinucleotide <=> H+ + (R)-S-Lactoylglutathione + Nicotinamide adenine dinucleotide - reduced | cytosol | - | WP_090542580.1 or WP_090543436.1 | -
D-lactate dehydrogenase | D-Lactate + Nicotinamide adenine dinucleotide <=> H+ + Nicotinamide adenine dinucleotide - reduced + Pyruvate | cytosol | 1.1.1.28 | WP_090546046.1 or WP_090547174.1 or WP_090549615.1 | -
Pyruvate synthase | Coenzyme A + 2 Flavodoxin semi oxidized + Pyruvate => Acetyl-CoA + CO2 + 2 Flavodoxin reduced + H+ | cytosol | - | WP_090551360.1 | -
Oxaloacetate decarboxylase | H+ + Oxaloacetate => CO2 + Pyruvate | cytosol | 4.1.1.3 | WP_090546296.1 | -
Alcohol dehydrogenase  reverse rxn  acetaldehyde   ethanol | Acetaldehyde + H+ + Nicotinamide adenine dinucleotide - reduced => Ethanol + Nicotinamide adenine dinucleotide | cytosol | 1.1.1.71 | WP_090547548.1 or WP_090550595.1 | -
Alcohol dehydrogenase (ethanol) | Ethanol + Nicotinamide adenine dinucleotide <=> Acetaldehyde + H+ + Nicotinamide adenine dinucleotide - reduced | cytosol | 1.1.1.71 | WP_090542580.1 or WP_090547345.1 or WP_090547548.1 or WP_090550595.1 or WP_090552099.1 | -